# DOF1 targets (part 2 of 2)

Organism: Arabidopsis thaliana
Source: PlantRegMap
Method: promoter scan with the factor's binding motif, no further support

Genes with the motif in their promoter, continued:
AT4G18320, AT4G18490, AT4G18596, AT4G18720, AT4G18850, AT4G18950, AT4G19150, AT4G19160, AT4G19180, AT4G19360, AT4G19410, AT4G19530, AT4G19550, AT4G19650, AT4G19830, AT4G19930, AT4G20095, AT4G20210, AT4G20220, AT4G20310, AT4G20325, AT4G20770, AT4G21240, AT4G21250, AT4G21366,
AT4G21445, AT4G21740, AT4G21870, AT4G22050, AT4G22090, AT4G22214, AT4G22280, AT4G22310, AT4G22350, AT4G22360, AT4G22520, AT4G22650, AT4G22754, AT4G22990, AT4G23040, AT4G23330, AT4G23350, AT4G23360, AT4G23390, AT4G23490, AT4G23720, AT4G23730, AT4G23880, AT4G23950, AT4G24050,
AT4G24130, AT4G24231, AT4G24290, AT4G24480, AT4G24590, AT4G24600, AT4G24644, AT4G24750, AT4G24820, AT4G24910, AT4G24974, AT4G25040, AT4G25315, AT4G25320, AT4G25433, AT4G25600, AT4G25710, AT4G25719, AT4G25780, AT4G25790, AT4G25920, AT4G26020, AT4G26055, AT4G26060, AT4G26095,
AT4G26240, AT4G26350, AT4G26470, AT4G26483, AT4G26555, AT4G26860, AT4G26870, AT4G26880, AT4G26990, AT4G27050, AT4G27450, AT4G27560, AT4G27595, AT4G27610, AT4G27652, AT4G27700, AT4G27810, AT4G27840, AT4G27870, AT4G27980, AT4G28080, AT4G28088, AT4G28150, AT4G28180, AT4G28340,
AT4G28405, AT4G28410, AT4G28480, AT4G28703, AT4G28706, AT4G28811, AT4G28815, AT4G28930, AT4G29110, AT4G29550, AT4G29654, AT4G29680, AT4G30000, AT4G30090, AT4G30097, AT4G30100, AT4G30260, AT4G30450, AT4G30630, AT4G30670, AT4G30790, AT4G30900, AT4G30993, AT4G31030, AT4G31150,
AT4G31230, AT4G31290, AT4G31320, AT4G31360, AT4G31450, AT4G31620, AT4G31695, AT4G31830, AT4G31880, AT4G31960, AT4G31980, AT4G32030, AT4G32080, AT4G32140, AT4G32160, AT4G32240, AT4G32285, AT4G32350, AT4G32510, AT4G32600, AT4G32630, AT4G32670, AT4G32765, AT4G32780, AT4G33145,
AT4G33500, AT4G33560, AT4G33565, AT4G33590, AT4G33890, AT4G33980, AT4G34090, AT4G34300, AT4G34310, AT4G34320, AT4G34400, AT4G34750, AT4G34930, AT4G34950, AT4G35070, AT4G35263, AT4G35270, AT4G35295, AT4G36230, AT4G36390, AT4G36680, AT4G36860, AT4G36970, AT4G36988, AT4G37022,
AT4G37030, AT4G37080, AT4G37100, AT4G37170, AT4G37175, AT4G37220, AT4G37240, AT4G37380, AT4G37550, AT4G38050, AT4G38090, AT4G38092, AT4G38120, AT4G38260, AT4G38380, AT4G38401, AT4G38550, AT4G38780, AT4G38781, AT4G38790, AT4G38900, AT4G38950, AT4G39195, AT4G39270, AT4G39320,
AT4G39580, AT4G39610, AT4G39615, AT4G39690, AT4G39780, AT4G39830, AT4G39865, AT4G39900, AT4G40030, AT59, AT5G01030, AT5G01090, AT5G01200, AT5G01210, AT5G01215, AT5G01225, AT5G01445, AT5G01480, AT5G01660, AT5G01710, AT5G01712, AT5G01734, AT5G01740, AT5G01760, AT5G01800,
AT5G01850, AT5G01880, AT5G01910, AT5G01990, AT5G02050, AT5G02060, AT5G02420, AT5G02480, AT5G02570, AT5G02670, AT5G02680, AT5G02811, AT5G02830, AT5G02930, AT5G02950, AT5G03030, AT5G03140, AT5G03180, AT5G03250, AT5G03320, AT5G03390, AT5G03435, AT5G03440, AT5G03445, AT5G03460,
AT5G03580, AT5G03590, AT5G03750, AT5G03775, AT5G03820, AT5G03890, AT5G03944, AT5G03980, AT5G03990, AT5G04090, AT5G04250, AT5G04380, AT5G04520, AT5G04600, AT5G04670, AT5G04760, AT5G04840, AT5G04980, AT5G05020, AT5G05435, AT5G05640, AT5G05880, AT5G05890, AT5G05965, AT5G05985,
AT5G06280, AT5G06350, AT5G06430, AT5G06580, AT5G06590, AT5G06630, AT5G06740, AT5G06755, AT5G06865, AT5G07020, AT5G07150, AT5G07360, AT5G07400, AT5G07410, AT5G07420, AT5G07430, AT5G07740, AT5G07790, AT5G07860, AT5G07900, AT5G07910, AT5G08110, AT5G08139, AT5G08350, AT5G08440,
AT5G08560, AT5G08600, AT5G08630, AT5G08770, AT5G08780, AT5G09210, AT5G09345, AT5G09370, AT5G09460, AT5G09461, AT5G09462, AT5G09463, AT5G09540, AT5G09755, AT5G09880, AT5G10160, AT5G10210, AT5G10235, AT5G10290, AT5G10560, AT5G10630, AT5G10680, AT5G10740, AT5G10745, AT5G10750,
AT5G10820, AT5G10830, AT5G10946, AT5G10950, AT5G10960, AT5G10970, AT5G11000, AT5G11020, AT5G11070, AT5G11080, AT5G11480, AT5G11490, AT5G11570, AT5G11580, AT5G11750, AT5G11820, AT5G11870, AT5G11970, AT5G12010, AT5G12070, AT5G12150, AT5G12190, AT5G12236, AT5G12320, AT5G12350,
AT5G12360, AT5G12400, AT5G12420, AT5G12460, AT5G12890, AT5G12910, AT5G13030, AT5G13090, AT5G13181, AT5G13520, AT5G13600, AT5G13760, AT5G13770, AT5G13917, AT5G13950, AT5G14011, AT5G14105, AT5G14120, AT5G14140, AT5G14360, AT5G14510, AT5G14590, AT5G15022, AT5G15030, AT5G15050,
AT5G15140, AT5G15260, AT5G15270, AT5G15390, AT5G15660, AT5G15680, AT5G15802, AT5G15805, AT5G15810, AT5G15815, AT5G15820, AT5G15853, AT5G16100, AT5G16110, AT5G16120, AT5G16160, AT5G16170, AT5G16200, AT5G16375, AT5G16450, AT5G16500, AT5G16520, AT5G16720, AT5G17070, AT5G17073,
AT5G17210, AT5G17280, AT5G17590, AT5G17700, AT5G17760, AT5G17850, AT5G18090, AT5G18180, AT5G18220, AT5G18245, AT5G18260, AT5G18600, AT5G18700, AT5G18710, AT5G18740, AT5G18748, AT5G18780, AT5G18900, AT5G18910, AT5G18980, AT5G19120, AT5G19170, AT5G19221, AT5G19250, AT5G19490,
AT5G19580, AT5G19920, AT5G20030, AT5G20080, AT5G20100, AT5G20170, AT5G20190, AT5G20370, AT5G20560, AT5G20700, AT5G20840, AT5G20860, AT5G20940, AT5G21005, AT5G21100, AT5G21105, AT5G21960, AT5G22150, AT5G22210, AT5G22315, AT5G22850, AT5G22920, AT5G22960, AT5G23100, AT5G23130,
AT5G23280, AT5G23380, AT5G23400, AT5G23405, AT5G23535, AT5G23540, AT5G23550, AT5G23610, AT5G23650, AT5G23700, AT5G23850, AT5G23910, AT5G24060, AT5G24100, AT5G24130, AT5G24165, AT5G24190, AT5G24206, AT5G24220, AT5G24240, AT5G24250, AT5G24390, AT5G24750, AT5G24890, AT5G25040,
AT5G25050, AT5G25300, AT5G25475, AT5G25510, AT5G25520, AT5G25550, AT5G25580, AT5G25590, AT5G25625, AT5G25630, AT5G25790, AT5G25840, AT5G26090, AT5G26150, AT5G26160, AT5G26250, AT5G26692, AT5G26730, AT5G26848, AT5G26850, AT5G26990, AT5G27220, AT5G27260, AT5G27490, AT5G27495,
AT5G27530, AT5G27715, AT5G27860, AT5G27980, AT5G27990, AT5G28237, AT5G28400, AT5G28470, AT5G28750, AT5G28800, AT5G28821, AT5G28910, AT5G29613, AT5G29624, AT5G35110, AT5G35200, AT5G35320, AT5G35460, AT5G35560, AT5G35680, AT5G35690, AT5G35698, AT5G35730, AT5G35870, AT5G35926,
AT5G35960, AT5G36160, AT5G36260, AT5G36657, AT5G36690, AT5G36780, AT5G36790, AT5G36980, AT5G37130, AT5G37150, AT5G37210, AT5G37250, AT5G37280, AT5G37290, AT5G37310, AT5G37450, AT5G37474, AT5G37710, AT5G37740, AT5G37795, AT5G37860, AT5G37900, AT5G37910, AT5G37970, AT5G38010,
AT5G38200, AT5G38220, AT5G38260, AT5G38300, AT5G38310, AT5G38344, AT5G38378, AT5G38510, AT5G38570, AT5G39010, AT5G39240, AT5G39330, AT5G39471, AT5G39490, AT5G39600, AT5G39640, AT5G39645, AT5G39850, AT5G39890, AT5G40000, AT5G40150, AT5G40155, AT5G40490, AT5G40620, AT5G40640,
AT5G40690, AT5G40720, AT5G40860, AT5G40960, AT5G40970, AT5G40981, AT5G41060, AT5G41110, AT5G41130, AT5G41140, AT5G41330, AT5G41380, AT5G41390, AT5G41510, AT5G41640, AT5G41650, AT5G41750, AT5G41770, AT5G41920, AT5G41940, AT5G41970, AT5G42090, AT5G42146, AT5G42170, AT5G42200,
AT5G42223, AT5G42232, AT5G42280, AT5G42290, AT5G42325, AT5G42350, AT5G42360, AT5G42470, AT5G42610, AT5G42720, AT5G42905, AT5G42930, AT5G42940, AT5G43030, AT5G43120, AT5G43185, AT5G43200, AT5G43210, AT5G43260, AT5G43450, AT5G43530, AT5G43590, AT5G43680, AT5G43745, AT5G43830,
AT5G43960, AT5G44400, AT5G44540, AT5G44575, AT5G44894, AT5G44910, AT5G44940, AT5G45190, AT5G45210, AT5G45280, AT5G45290, AT5G45440, AT5G45540, AT5G46010, AT5G46070, AT5G46150, AT5G46200, AT5G46270, AT5G46460, AT5G46550, AT5G46600, AT5G46871, AT5G46940, AT5G46980, AT5G47070,
AT5G47330, AT5G47360, AT5G47390, AT5G47400, AT5G47700, AT5G47710, AT5G47950, AT5G47980, AT5G48140, AT5G48200, AT5G48360, AT5G48490, AT5G48500, AT5G48680, AT5G48700, AT5G48750, AT5G48800, AT5G48900, AT5G49015, AT5G49138, AT5G49152, AT5G49320, AT5G49334, AT5G49400, AT5G49448,
AT5G49470, AT5G49530, AT5G49560, AT5G49665, AT5G49700, AT5G49750, AT5G49850, AT5G50070, AT5G50090, AT5G50150, AT5G50310, AT5G50370, AT5G50410, AT5G50450, AT5G50520, AT5G50630, AT5G50780, AT5G50801, AT5G50840, AT5G50910, AT5G51090, AT5G51105, AT5G51250, AT5G51260, AT5G51360,
AT5G51440, AT5G51510, AT5G51590, AT5G51620, AT5G51650, AT5G51800, AT5G51920, AT5G52070, AT5G52410, AT5G52545, AT5G52650, AT5G52660, AT5G52820, AT5G52880, AT5G52901, AT5G52960, AT5G52965, AT5G52975, AT5G53144, AT5G53570, AT5G53750, AT5G53900, AT5G53920, AT5G53960, AT5G54030,
AT5G54040, AT5G54050, AT5G54148, AT5G54365, AT5G54580, AT5G54630, AT5G54660, AT5G54710, AT5G54870, AT5G55070, AT5G55125, AT5G55360, AT5G55430, AT5G55440, AT5G55560, AT5G55860, AT5G56040, AT5G56050, AT5G56120, AT5G56140, AT5G56430, AT5G56440, AT5G56560, AT5G56570, AT5G56670,
AT5G56920, AT5G57060, AT5G57120, AT5G57200, AT5G57210, AT5G57330, AT5G57460, AT5G57580, AT5G57700, AT5G57720, AT5G57820, AT5G57840, AT5G57910, AT5G58375, AT5G58570, AT5G58640, AT5G58784, AT5G58900, AT5G58950, AT5G59050, AT5G59055, AT5G59360, AT5G59760, AT5G59830, AT5G59930,
AT5G59940, AT5G59970, AT5G60010, AT5G60022, AT5G60142, AT5G60150, AT5G60190, AT5G60400, AT5G60630, AT5G60650, AT5G60720, AT5G60730, AT5G60990, AT5G61290, AT5G61330, AT5G61360, AT5G61450, AT5G61520, AT5G61590, AT5G61610, AT5G61890, AT5G61997, AT5G62130, AT5G62140, AT5G62260,
AT5G62510, AT5G62560, AT5G62660, AT5G62780, AT5G62800, AT5G62960, AT5G62970, AT5G63020, AT5G63100, AT5G63135, AT5G63520, AT5G63550, AT5G63690, AT5G63710, AT5G64030, AT5G64220, AT5G64395, AT5G64460, AT5G64540, AT5G64572, AT5G64690, AT5G64910, AT5G65130, AT5G65180, AT5G65274,
AT5G65300, AT5G65440, AT5G65445, AT5G65480, AT5G65520, AT5G65560, AT5G65570, AT5G65600, AT5G65609, AT5G65610, AT5G65615, AT5G65620, AT5G65860, AT5G65880, AT5G65920, AT5G65980, AT5G65990, AT5G66070, AT5G66180, AT5G66370, AT5G66500, AT5G66550, AT5G66658, AT5G66780, AT5G66815,
AT5G66820, AT5G66840, AT5G66860, AT5G67000, AT5G67090, AT5G67200, AT5G67488, AT5G67540, AT5G67550, AT5G67620, ATB BETA, ATB' GAMMA, ATBETAFRUCT4, ATBRXL2, ATCG00110, ATCG00240, ATCG00250, ATCG00980, ATCG00990, ATCG01140, ATCSLA15, ATCTH, ATE1, ATERDJ2A, ATG18G,
ATG18H, ATG8B, ATG8C, ATG8E, ATG8F, ATGP4, ATHB13, ATHM2, ATI1, AtIPCS1, AtIPCS3, ATL2, ATL3, ATL9, ATM1, ATMG00170, ATMG00350, ATMG00360, ATMG00470, ATMG00620, ATMG00780, ATMG01210, ATMG01220, AtMT4a, AtMT4b,
ATMYC1, ATN1, ATNTH1, AtNug2, atpI, ATSIK, ATSK12, AtVEX1, ATX1, ATXRCC1, AUG2, AUG6, AUG7, B120, BAG2, BAM4, BAT5, BBX21, BBX28, BBX8, BCE2, BCP1, BEE1, BEH2, BEN1,
BETAG4, BGAL11, BGAL3, BGLU29, BGLU4, BGLU46, BGLU47, BGLU6, BGLU9, bHLH071, BIO2, BIR1, BMY3, BNQ3, BOB1, BPM1, BPM5, BRC1, BRCC36A, BRG2, BRL3, BRXL4, BSK5, BSK6, BSL2,
BXL1, bZIP1, bZIP23, BZIP25, BZIP34, bZIP5, bZIP52, bZIP68, c-NAD-MDH2, CAD5, CAD9, CAM1, CAM4, CAMBP25, CAND1, CAP1, CAT2, CB5-C, CBL1, CBL6, CBL7, CBSX4, CCS52A2, CDC2, CDC20.3,
CDC20.4, cdc2cAt, CDC45, CDC5, CDC6, CDF2, CDI, CDKD1;1, CDR1, CEL2, CEL3, CEN2, CENP-C, CEP1, CER9, CES101, CESA10, CESA9, CEST, CGA1, CHC1, CHIL, CHLI1, CHLI2, chr31,
CHX12, CHX14, CHX21, CHX23, CHX6B, CID10, CID12, CIL, CIP111, CIPK18, CIPK20, CIPK8, CKA1, CKA3, CKB2, CKL13, ckl8, CLA1, CLC-C, CLC2, CLE18, CLE22, CLE44, CLE8, CLE9,
CLH1, CLH2, CLS, CML38, CNGC10, CNGC18, COBL7, COP8, COR27, CORI3, CP5, CPD, CPI1, CPK17, CPK23, CPK24, CPK25, CPK28, CPK32, CPK4, CPK5, CPR1, CPSF160, CPSUFE, CPT,
cPT5, CR4, CRA1, CRCK2, CRF12, CRF4, CRF5, CRF7, CRF9, CRK19, CRK20, CRK23, CRK27, CRK3, CRK4, CRK6, CRK7, CRL, CRLK2, CRN, CRY1, CRY3, CSDP1, CSLA02, CSLA14,
CSLC12, CSLD3, CSLG1, CSLG3, CSN5A, CSTF77, CSY5, CUC1, CUL3B, CUL4, CW14, CXE12, CXE13, CXE5, CYCA3;2, CYCA3;3, CYCA3;4, CYCB2;3, CYCD3;1, CYCD3;3, CYCD4;2, CYCT1;1, CYCT1;4, CYP5, CYP51G1,
CYP705A21, CYP705A3, CYP705A30, CYP705A32, CYP706A6, CYP708A3, CYP709B1, CYP709B3, CYP710A3, CYP710A4, CYP714A1, CYP714A2, CYP716A1, CYP716A2, CYP71B11, CYP71B12, CYP71B14, CYP71B22, CYP71B32, CYP71B36, CYP71B7, CYP71B8, CYP72A15, CYP72A7, CYP76C4,
CYP76C6, CYP77A6, CYP78A8, CYP81D1, CYP81D4, CYP81D7, CYP81F3, CYP81H1, CYP84A4, CYP89A3, CYP89A5, CYP94B3, CYP94D1, CYP96A13, CYP97A3, CYP98A9, CYS2, D2HGDH, D6PKL2, DABB1, DAD2, DAR6, DAW1, DAZ1, DBP1,
DCAF1, DCL1, DD11, DD18, DEAR2, DEG12, DEG13, DEK1, DEL1, DEL2, DELTA-VPE, DFB, DFC, DGK4, DGK6, DIC2, DIM1B, DIN4, DL1D, DME, DML1, DML2, DOGT1, DPA4, DPB,
DREB2B, DREB2C, DRG1, DRIP1, DRNL, DRS1, DRT102, DSEL, DTA2, DUF2, DUF8, DUO3, DUR, DVL21, DXR, DYW1, E2F3, EB1a, EB1B, ECA3, ECT2, ECT5, EDA16, EDA21, EDD1,
EDE1, EDL2, EDR2, EDS1, EDS16, EEL, EER5, EFE, EHB1, EIF2 BETA, EIF4A-2, EIF4A1, eIFiso4G2, ELC, ELF4, ELF4-L1, ELF4-L2, ELF4-L3, ELIP2, ELO3, EMB1080, emb1138, EMB1241, EMB1290, emb1379,
emb1417, emb1644, emb1692, EMB1873, emb2731, EMB2754, EMB2795, EMB2799, EMB3006, EMB3105, EMB3114, EMB3123, EMB3127, EMB3143, EML3, ENDO2, ENDO3, ENODL14, ENODL15, ENODL17, ENODL19, ENODL8, ENT6, ERD1, ERD2,
ERD5, ERF13, ERF14, ERF15, ERF3, ERG28, ERMO2, ESK1, ESL1, ETC2, ETFBETA, ETO1, ETR1, EXL4, EXL5, EXL6, EXLA2, EXO70D2, EXO70G1, EXPA1, EXPA15, EXPA21, EXPA5, EXPB1, EXPB5,
EXT6, EYE, FAD8, FAF3, FANCM, FAP1, FAS1, FBP, FBP7, FBS1, FBS3, FBS4, FC2, FDM1, FER3, FER4, FH6, FHIT, FIB4, FKBP13, FLA12, FLA14, FLA15, FLA17, FLA2,
FLA20, FLA3, FLC, FLD, FLOT1, FLP1, FOLB1, FOLB3, FPA, FQR1, FRL1, FRS2, FRS4, FRS5, FT, FTRA1, FTSH8, FUC1, FUM1, FUR1, FYPP1, FZR3, G-TMT, G3Pp1, G6PD2,
G6PD5, G6PD6, GA20OX2, GA2OX2, GA2OX4, GA3OX2, GAE3, GAF1, GALS1, GALT1, GAPA-2, GAPB, GASA6, GATA14, GATA27, GATL4, GATL5, GATL6, GAUT11, GAUT13, GAUT7, GAUT9, GB1, GBF2, GBF4,
GCL1, GCP2, GDC1, GDCH, GDI, GDI1, GDPD2, GDU1, GER1, GEX2, GF14 PHI, GGP3, GGPS3, GGT4, GH9B10, GH9B9, GID1B, GIK, GL3, GLA1, GLIP4, GLOX1, GLP6, GLP7, GLR1.3,
GLR2.9, GLR3.4, GLR3.6, GLU1, GLX2-1, GLY2, GNL1, GolS6, GPAT3, GPDHp, GPK1, GPX3, GPX6, GR, GR-RBP5, GRF3, GRF6, GRF7, GRF9, GRI, GRL, GRP18, GRP2B, GRXC1, GSH1,
GSL03, GSL05, GSL8, GSTF2, GSTF5, GSTU22, GSTU27, GSTU3, GT18, GT2, GTE2, GulLO2, GulLO4, HA5, HA7, HAC5, HAF01, HAM3, HAP13, HAT1, HAT2, HAT3.1, HB-1, HB-12, HB-2,
HB-8, HB18, HB2, HB20, HB21, HB22, HB23, HB52, HCA2, HCF173, HD1, HDA05, HDA15, HDA7, HDA9, HDG1, HDG4, HDG7, HEMA2, HEMA3, HEXO2, HEXO3, HHP2, HIK, HIP1,
HIPP27, HIR1, HIT3, HKL1, HKT1, HL, HLL, HMG2, HMGB1, HMGB5, HMGB6, HMGS, HMT2, HON4, Hop3, HR4, HRB1, HRS1, HS1, HSD6, HSF4, HSFA1D, HSI2, HSP70, Hsp70-2,
HSP81-2, Hsp81.4, HSP91, HTA11, HTA13, HVT1, HWS, HXK3, HYH, I-2, IAA11, IAA12, IAA15, IAA16, IAA2, IAA30, IAA6, IAR1, IBR1, IBR10, ICU2, IDD1, IDD16, IDH-III, ILL1,
ILR2, IPK2a, IPS1, IPT2, IQD10, IQD13, IQD14, iqd2, IQD25, IQD29, IQD31, iqd32, iqd33, Iqd4, IREG1, IRT1, ISU1, ITN1, IWS2, J20, J3, JAL23, JAL33, JAR1, JAZ11,
JAZ3, JAZ7, JLO, JR1, KAB1, KAC2, KAT1, KCO3, KCS11, KCS21, KCS5, KEA1, KLCR2, KNAT1, KNAT2, KNATM, KRP6, KT1, KUP6, KUP9, LAC1, LAC2, LAG13, LBD16, LBD35,
LBD7, LCB1, LCL1, LCR11, LCR2, LCR30, LCR32, LCR53, LCR54, LCR57, LCR58, LCR62, LCR63, LCR64, LCR65, LCR68, LCR69, LECRKA4.1, LECRKA4.2, LGO, LHB1B2, LHCA4, LHCB2.1, LHCB4.3, LHW,
LLG1, LLG2, LLG3, LOG2, LOH2, LOJ, LOL1, LON4, LOX4, LPA1, LPAT3, LPP2, LRX2, LSH1, LSH4, LSH6, LSH7, LSMT-L, LSP1, LST8-1, LST8-2, LSU3, LSU4, LTI78, LUL2,
LURE1.3, LYM3, MAB1, MAD2, MAF1, MAF3, MAF5, MAG1, MAKR2, MAP1A, MAP2A, MAP2B, MAP3KA, MAP65-1, MAP65-5, MAP70-4, MAPKKK15, MAPKKK20, MAPKKK7, MBD11, MBF1A, MBR2, MC2, MC6, MCM5,
MCT1, MDH, MEB2, MED10A, MED8, MEE16, MEE40, MEE44, MEE60, MEE67, MEF29, MEF8S, MEKK3, MEMB11, MEO, MES19, MET18, MGT1, MGT10, MGT3, MHK, Mik, MIM, MIR159a, MIR166g,
MIR167c, MIR168b, MIR171b, MIR393b, MIR394a, MIR397a, MIR398b, MIR399c, MIR403, MIR417, MIR420, MIR771, MIR774a, MIR776, MIR830, MIR842, MIR845a, MIR846, MIR851, MIR853, MIR859, MIR866, MKK2, MKK5, MKK9,
ML3, MLO1, MLO12, MLO15, MLP165, MMT, MNS2, MNS3, MOD1, MORF9, MPK17, MPK19, MPK20, MPK9, MPPalpha, mSFC1, MSH2, MSH3, MSP2, MSR2, MT1C, mtLPD1, MTO1, MTPB1, MYA1,
MYB101, MYB102, MYB120, MYB13, MYB19, MYB2, MYB32, MYB33, MYB37, MYB43, MYB47, MYB49, MYB50, MYB51, MYB52, MYB54, MYB64, MYB68, MYB69, MYB84, MYB87, MYB95, MYB97, MYB99, NAC003,
NAC028, NAC036, NAC048, NAC066, NAC076, NAC093, NAC095, NAC13, NAC2, NADK3, NADP-ME2, NADP-ME3, NAF1, NAP1;3, NAPRT1, NAPRT2, NARA5, NAS3, NAT8, NATA1, NCED3, NCED5, NDB4, ndhG, NDL1,
NDPK2, Nek7, NET1A, NET1C, NET1D, NET2B, NET2D, NF-YA5, NF-YA6, NF-YB12, NF-YC6, NF-YC8, NFD3, NFXL1, NGA3, NHL25, NHX3, NIH, NIMIN-2, NIP1, NIP4;1, NIP4;2, NIT2, NIT3, NLM1,
NPC5, NPH3, NPH4, NPSN12, NPSN13, NPY5, NRAMP1, NRAMP3, NRB4, NRP1, NRPB3, NRPB7, NRPB8B, NRPC2, NRPD1A, NRPD4, NRPE7, NRT2.2, NS1, NSH3, NTF2B, NTL9, NTT1, NUDT10, NUP1,
OCT2, OCT4, OEP6, OFP7, OLEO2, OLI2, OPT2, OPT3, ORC6, OSM34, OTP81, OWL1, OXP1, p24delta5, P4H13, P4H5, PA200, PAC1, PAD2, PAH1, PAM1, PAO4, PAP16, PAP17, PAP18,
PAP2, PAP20, PAP27, PAP28, PAP3, PAR2, PAS1, PBA1, PBF1, PBL1, PBP1, PBRP, PBS1, PC-MYB1, PCR2, PCS1, PDAT, PDCB3, pde194, PDE329, PDE331, PDE345, PDF1B, PDIL2-2, PDLP1,
PDLP6, PDLP7, PDV1, PELPK1, PEN1, PEPC1, PEPR1, PER1, PERK15, PERK3, PETC, PEX11C, PEX3-1, PFA-DSP5, PFN2, PGA4, PGAZAT, PGIP2, PGL34, PGL5, PGLP1, PGP10, PHB4, PHB7, PHO1,
PHOS32, Phox4, PHT1;5, PHT4;5, PHV, PHYB, PID, PID2, PIL2, PIMT1, PIP1C, PIP2E, PIP5K2, PIP5K3, PIP5K6, PKp3, PKT4, PLAT3, PLC1, PLC9, PLDP2, PLIM2b, PLIM2c, PLL1, PLL4,
PLP8, PLP9, PMD1, PMR5, PMZ, PnsB1, PnsB5, PnsL3, POK2, POL, PP2-A1, PP2-A12, PP2-A5, PP2A-4, PP2C74, PP2CA, PPa2, PPD6, PR1, PRA1.A2, PRA1.A3, PRA1.B4, PRA1.C, PREP1, PRF3,
PRF4, PRF5, PRK1, PRK2A, PRK4, PRK5, PROPEP6, PRORP1, PROT2, PRP40C, PRPS20, PRR7, PSAD-1, PSAE-1, psbE, PSF2, PSK3, PSKR2, PSY1R, PTAC18, PUB15, PUB24, PUM1, PUM11, PUM13,
PUM14, PUM16, PUM17, PUM19, PUM22, PUM25, PUM5, PUM8, PUP11, PUP2, PUT4, PUT5, PYD2, PYE, QKY, QS, RAB11c, RAB18, RAB1A, RAB1C, RAB7A, RABA1f, RABA4C, RABA5E, RABB1a,
RAC10, RAC3, RAC6, RAD51C, RALF1, RALF23, RALFL10, RALFL12, RALFL13, RALFL18, RALFL20, RALFL25, RALFL27, RALFL30, RAN1, RAPTOR2, RAV2, RAX2, RBCS2B, RBL, RBL2, RBL4, RBOHD, RBP-DR1, RBP47C,
RCI2A, RCI3, RCN1, RDM4, RDR1, RDR2, RDUF1, RECQSIM, REM22, RER1B, REV3, RGA1, RGF7, RGLG1, RGP2, RGTB1, RGXT1, RGXT3, RHA1, RHC2A, RHS14, RHS6, RIC3, RIC7, RIN2,
RING, RING1B, RIP2, RK3, RKF3, RKL1, RKP, RL5, RLK902, RLP15, RLP19, RLP24, RLP29, RLP3, RLP32, RLP33, RLP37, RLP53, RLP6, RLP7, RMI1, RMV1, RNR2A, ROC5, ROPGEF10,
ROPGEF13, ROPGEF2, ROS4, ROXY1, RP1, RP2, RPA, RPI2, RPK1, RPK2, rpl16, RPL24, RPL27, RPL27AB, RPL9, RPN10, RPS1, RPT1A, RPT2, RPT4A, RPT5A, RPT6A, RR16, RR19, RR20,
RR22, RR3, RR5, RSH1, RTFL11, RTFL12, RTL1, RTV1, RUS1, RVE1, RXF12, RXF26, RXW8, S1P, SAG18, SAMTL, SAP18, SAP7, SAUR21, SBE2.2, SBH1, SBT3.5, SBT4.13, SBTI1.1, SCAB1,
SCAMP5, SCD1, SCL3, SCL30, scpl33, scpl41, scpl44, SCPL45, SCPL51, SCRL17, SCRL19, SCRL22, SCRL24, SCRL26, SCY1, SDD1, SDG11, SDR1, SEC22, SEC6, SEC8, SEOR1, SETH1, SETH2, SETH5,
SFR6, SGA2, SGF29b, SGR4, SGS3, SGT1B, SHA1, SHB, SHI, SHV3, SIAR1, SIGC, SIGF, SIM, SIS, SK 11, SK13, SK4, SKIP, SKIP2, SKOR, SKP2A, sks10, sks12, sks14,
sks18, sks9, SLAH2, SLD2, SLD5, SLT1, SMP1, SNC4, SNG1, SNL2, SNOR105, SNZ, SOB3, SOG1, SOL1, SOM, SOT16, SPD1, SPI, SPIK, SPL, SPL1, SPL2, SPP, SPP1,
SPP2, SPPA, SPPL5, SPS1, SPS2F, SPT1, SR1, SRC2, SRF2, SRF5, SRFR1, SRO2, SRO3, SRP3, SRS2, SRS5, SRT1, SS2, SSL2, SSN2, ST2B, ST4B, STM, STN8, STP6,
STT3A, STY1, STY17, STY2, STY46, SUC1, SULTR3;4, SUMO5, SUS2, SUT4, SUVH3, SUVR5, SVL3, SWAP70, SWC2, SWEET4, SWI3A, SYP111, SYP112, SYP122, SYP131, SYP23, SYP32, SYP41, TAC1,
TAF2, TAFII15, TAFII59, TAR1, TBL12, TBL14, TBL25, TBL32, TBL4, TBL45, TCP16, TCP24, TCX2, TED3, TED4, TEJ, TEM1, TES, TET14, TEX1, TFL1, TGA1, TH8, TH9, THO2,
THO5, THX, Tic20-I, TIC40, TIL, TIM23-1, TIM44-2, TIP2;3, TKI1, TLP-3, TLP1, TLP5, TLP6, TLP7, TLP9, TMM, TMN7, TMT3, TOC64-V, TOM22-V, TOPP2, TPI, TPPB, TPPD, TPR13,
TPR14, TPR3, TPS03, TPS04, TPS1, TPS2, TPS7, TPX2, TRE1, TRFL7, TRM11, TRM13, TRM14, TRM24, TRM25, TRM28, TRM3, TRM31, TRN2, TRX-M4, TRZ1, TSD2, TSL, TSPO, TT12,
TTL1, TTL3, TTL4, TTN10, TUA1, U2A', U49.1, U6-1, UAP56a, UBA1A, UBC11, UBC13, UBC3, UBC4, UBC6, UBP11, UBP15, UBP17, UBP19, UBP24, UBP25, UBP6, UBP7, UBP9, UBQ10,
UBQ3, UBQ4, UCC1, UCC2, UCC3, UCH1, UGP1, UGP3, UGT71B1, UGT71B8, UGT72B3, UGT72E2, UGT73B2, UGT73B4, UGT74D1, UGT74F1, UGT76B1, UGT76E11, UGT76E2, UKL4, ULP1D, ULT2, UMAMIT12, UMAMIT15, UMAMIT16-psi,
UMAMIT22, UMAMIT27, UMAMIT31, UMAMIT33, UMAMIT4, UND, UNE1, UNE15, UNE16, UPL2, UPL5, UPS1, URE, UVI4, UXS5, VAM3, VAMP721, VAMP726, VAP27-2, VDAC4, VFB3, VHA-A3, VIIIA, VIM5, VIN3,
VLN1, VLN2, VLN5, VOZ1, VPS15, VPS2.1, VPS2.2, VPS2.3, VPS22, VPS25, VPS60.1, VPS9B, VTE5, VTI1B, WAG2, WAT1, WEB1, WIN2, WIP3, WLIM1, WOX12, WOX14, WRI1, WRKY13, WRKY17,
WRKY18, WRKY20, WRKY21, WRKY22, WRKY24, WRKY27, WRKY32, WRKY39, WRKY40, WRKY47, WRKY49, WRKY50, WRKY57, WRKY65, WRKY72, WRKY74, XBAT34, XIC, XK-2, XPO1B, XRCC3, XRI1, XTH29, XTH32, XTH7,
XYP1, Y14, ycf1, YLMG1-1, YLS7, YSL3, YSL8, ZAT, ZFHD1, ZFP10, ZIGA4, ZIP5, ZML1, ZR3, ZW9

Transcription factor gene: AT1G51700
Family: Dof
Product: DOF zinc finger protein 1
